# Sopen04g032370 targets

Organism: Solanum pennellii
Source: PlantRegMap
Method: promoter scan with the factor's binding motif, no further support

Genes with the motif in their promoter (977):
Sopen00g001750 Sopen00g003000 Sopen00g003110 Sopen00g003340 Sopen00g003950 Sopen00g004060 Sopen00g004220 Sopen00g006740 Sopen00g006830 Sopen00g008710 Sopen00g008830 Sopen00g011350 Sopen00g012350 Sopen00g013170 Sopen01g001600 Sopen01g002670 Sopen01g003170 Sopen01g003310 Sopen01g003380 Sopen01g003460 Sopen01g003500 Sopen01g004050 Sopen01g004180 Sopen01g004450 Sopen01g004460
Sopen01g004990 Sopen01g005050 Sopen01g005060 Sopen01g005490 Sopen01g006410 Sopen01g006450 Sopen01g006460 Sopen01g006770 Sopen01g007210 Sopen01g007260 Sopen01g009130 Sopen01g009300 Sopen01g009720 Sopen01g009940 Sopen01g010290 Sopen01g010610 Sopen01g012200 Sopen01g012770 Sopen01g012860 Sopen01g013290 Sopen01g013420 Sopen01g013670 Sopen01g013680 Sopen01g013810 Sopen01g013850
Sopen01g013930 Sopen01g014000 Sopen01g014930 Sopen01g015350 Sopen01g015450 Sopen01g015900 Sopen01g016140 Sopen01g016430 Sopen01g016450 Sopen01g016490 Sopen01g016540 Sopen01g016830 Sopen01g016850 Sopen01g017380 Sopen01g017880 Sopen01g017920 Sopen01g019000 Sopen01g019480 Sopen01g019690 Sopen01g019790 Sopen01g020000 Sopen01g020090 Sopen01g020500 Sopen01g020700 Sopen01g020970
Sopen01g021560 Sopen01g022160 Sopen01g022500 Sopen01g024230 Sopen01g024450 Sopen01g024770 Sopen01g024850 Sopen01g024920 Sopen01g025200 Sopen01g025260 Sopen01g026370 Sopen01g026900 Sopen01g027480 Sopen01g028800 Sopen01g028920 Sopen01g029150 Sopen01g029640 Sopen01g029690 Sopen01g029740 Sopen01g031370 Sopen01g032370 Sopen01g032820 Sopen01g032830 Sopen01g033170 Sopen01g033300
Sopen01g033310 Sopen01g033720 Sopen01g034070 Sopen01g034240 Sopen01g034370 Sopen01g034400 Sopen01g034460 Sopen01g035460 Sopen01g036770 Sopen01g037010 Sopen01g037420 Sopen01g037500 Sopen01g037970 Sopen01g039150 Sopen01g039300 Sopen01g040000 Sopen01g040860 Sopen01g040870 Sopen01g041630 Sopen01g041640 Sopen01g041770 Sopen01g042460 Sopen01g043180 Sopen01g043740 Sopen01g044040
Sopen01g044200 Sopen01g044650 Sopen01g044740 Sopen01g045370 Sopen01g045800 Sopen01g047260 Sopen01g048280 Sopen01g048590 Sopen01g048620 Sopen01g048680 Sopen01g048720 Sopen01g048800 Sopen01g049440 Sopen01g049820 Sopen01g050000 Sopen01g050440 Sopen01g051610 Sopen01g052360 Sopen01g052750 Sopen01g054330 Sopen02g001690 Sopen02g001700 Sopen02g001860 Sopen02g001970 Sopen02g002010
Sopen02g002020 Sopen02g002040 Sopen02g002690 Sopen02g002840 Sopen02g003170 Sopen02g003940 Sopen02g004090 Sopen02g004740 Sopen02g005430 Sopen02g005510 Sopen02g006040 Sopen02g006730 Sopen02g007380 Sopen02g007390 Sopen02g007420 Sopen02g007480 Sopen02g007720 Sopen02g007870 Sopen02g007920 Sopen02g008420 Sopen02g008960 Sopen02g009240 Sopen02g010070 Sopen02g010810 Sopen02g011220
Sopen02g011750 Sopen02g011850 Sopen02g012450 Sopen02g012630 Sopen02g012680 Sopen02g012830 Sopen02g012900 Sopen02g012920 Sopen02g013580 Sopen02g014040 Sopen02g015480 Sopen02g015500 Sopen02g015810 Sopen02g016050 Sopen02g016630 Sopen02g016660 Sopen02g016850 Sopen02g016980 Sopen02g017620 Sopen02g018040 Sopen02g018130 Sopen02g018140 Sopen02g018220 Sopen02g018250 Sopen02g018260
Sopen02g018300 Sopen02g018400 Sopen02g019290 Sopen02g019770 Sopen02g019790 Sopen02g020740 Sopen02g021820 Sopen02g022420 Sopen02g022780 Sopen02g023120 Sopen02g023950 Sopen02g024060 Sopen02g025480 Sopen02g026020 Sopen02g027030 Sopen02g027050 Sopen02g027780 Sopen02g027980 Sopen02g031170 Sopen02g033050 Sopen02g033300 Sopen02g033310 Sopen02g033340 Sopen02g033370 Sopen02g033480
Sopen02g033620 Sopen02g034210 Sopen02g034240 Sopen02g034890 Sopen02g035180 Sopen02g035400 Sopen02g035530 Sopen02g035950 Sopen02g035970 Sopen02g036510 Sopen02g036520 Sopen02g036920 Sopen02g037510 Sopen02g038050 Sopen03g002100 Sopen03g002370 Sopen03g003000 Sopen03g003600 Sopen03g003820 Sopen03g003840 Sopen03g004720 Sopen03g004790 Sopen03g006380 Sopen03g007370 Sopen03g008230
Sopen03g008370 Sopen03g008530 Sopen03g008610 Sopen03g009560 Sopen03g009650 Sopen03g010320 Sopen03g010370 Sopen03g011600 Sopen03g011630 Sopen03g011740 Sopen03g011840 Sopen03g012230 Sopen03g012760 Sopen03g012950 Sopen03g012970 Sopen03g013130 Sopen03g014200 Sopen03g014480 Sopen03g015380 Sopen03g015790 Sopen03g016110 Sopen03g016300 Sopen03g016720 Sopen03g016750 Sopen03g017080
Sopen03g017190 Sopen03g017920 Sopen03g018240 Sopen03g018250 Sopen03g018360 Sopen03g018710 Sopen03g018790 Sopen03g019880 Sopen03g020580 Sopen03g021240 Sopen03g022090 Sopen03g022110 Sopen03g022220 Sopen03g022960 Sopen03g023100 Sopen03g023160 Sopen03g023290 Sopen03g023820 Sopen03g024180 Sopen03g024480 Sopen03g025620 Sopen03g026410 Sopen03g026570 Sopen03g026750 Sopen03g027320
Sopen03g027410 Sopen03g028490 Sopen03g030000 Sopen03g030010 Sopen03g030020 Sopen03g030030 Sopen03g030770 Sopen03g030980 Sopen03g031100 Sopen03g032430 Sopen03g033260 Sopen03g035930 Sopen03g036060 Sopen03g036200 Sopen03g036520 Sopen03g036940 Sopen03g037000 Sopen03g037640 Sopen03g037850 Sopen03g037960 Sopen03g039220 Sopen03g039230 Sopen03g039320 Sopen03g039670 Sopen03g040590
Sopen03g041310 Sopen03g041330 Sopen03g041600 Sopen04g001250 Sopen04g002330 Sopen04g003130 Sopen04g004880 Sopen04g005620 Sopen04g006530 Sopen04g006540 Sopen04g007170 Sopen04g007530 Sopen04g007590 Sopen04g007630 Sopen04g008290 Sopen04g008320 Sopen04g008480 Sopen04g008690 Sopen04g009050 Sopen04g009160 Sopen04g009420 Sopen04g010160 Sopen04g010770 Sopen04g011020 Sopen04g011360
Sopen04g011730 Sopen04g012140 Sopen04g012230 Sopen04g012690 Sopen04g013010 Sopen04g013240 Sopen04g013880 Sopen04g014230 Sopen04g014250 Sopen04g014640 Sopen04g014970 Sopen04g015870 Sopen04g015990 Sopen04g016000 Sopen04g016380 Sopen04g017080 Sopen04g018010 Sopen04g018430 Sopen04g019140 Sopen04g020480 Sopen04g020560 Sopen04g021490 Sopen04g023250 Sopen04g023260 Sopen04g023350
Sopen04g023660 Sopen04g023910 Sopen04g025340 Sopen04g025890 Sopen04g026070 Sopen04g026250 Sopen04g026300 Sopen04g026630 Sopen04g026880 Sopen04g027410 Sopen04g027960 Sopen04g028440 Sopen04g028890 Sopen04g029110 Sopen04g029150 Sopen04g029250 Sopen04g029440 Sopen04g030270 Sopen04g033210 Sopen04g035530 Sopen04g035790 Sopen05g001250 Sopen05g001290 Sopen05g001860 Sopen05g001940
Sopen05g003970 Sopen05g004320 Sopen05g004590 Sopen05g005740 Sopen05g005810 Sopen05g005870 Sopen05g006230 Sopen05g006470 Sopen05g007030 Sopen05g007970 Sopen05g008410 Sopen05g009170 Sopen05g009210 Sopen05g009370 Sopen05g009640 Sopen05g009880 Sopen05g010340 Sopen05g010610 Sopen05g010680 Sopen05g010800 Sopen05g010990 Sopen05g011350 Sopen05g011600 Sopen05g012110 Sopen05g012500
Sopen05g012760 Sopen05g013900 Sopen05g014880 Sopen05g015050 Sopen05g017110 Sopen05g017220 Sopen05g018110 Sopen05g019120 Sopen05g019800 Sopen05g020230 Sopen05g021710 Sopen05g021920 Sopen05g022580 Sopen05g023170 Sopen05g023400 Sopen05g023610 Sopen05g024890 Sopen05g025270 Sopen05g025500 Sopen05g025970 Sopen05g026090 Sopen05g026300 Sopen05g026600 Sopen05g027590 Sopen05g028020
Sopen05g028460 Sopen05g028510 Sopen05g028540 Sopen05g028980 Sopen05g030540 Sopen05g031470 Sopen05g031510 Sopen05g031970 Sopen05g032710 Sopen05g033420 Sopen05g033470 Sopen05g033490 Sopen05g033910 Sopen05g033920 Sopen05g034960 Sopen05g034970 Sopen06g001050 Sopen06g001140 Sopen06g001150 Sopen06g002240 Sopen06g002420 Sopen06g002920 Sopen06g003670 Sopen06g003920 Sopen06g004620
Sopen06g004710 Sopen06g005590 Sopen06g006060 Sopen06g006100 Sopen06g006140 Sopen06g006410 Sopen06g006840 Sopen06g007270 Sopen06g007840 Sopen06g008430 Sopen06g009120 Sopen06g010430 Sopen06g010730 Sopen06g011980 Sopen06g012060 Sopen06g013540 Sopen06g014370 Sopen06g014390 Sopen06g014440 Sopen06g014990 Sopen06g015340 Sopen06g016010 Sopen06g016250 Sopen06g016910 Sopen06g017990
Sopen06g019260 Sopen06g019920 Sopen06g020090 Sopen06g020420 Sopen06g021340 Sopen06g021650 Sopen06g022450 Sopen06g023190 Sopen06g023560 Sopen06g023840 Sopen06g025070 Sopen06g026320 Sopen06g026510 Sopen06g027110 Sopen06g028040 Sopen06g028330 Sopen06g028670 Sopen06g029560 Sopen06g030220 Sopen06g031600 Sopen06g032210 Sopen06g032430 Sopen06g032630 Sopen06g032920 Sopen06g032930
Sopen06g032960 Sopen06g033430 Sopen06g033870 Sopen06g033990 Sopen06g034640 Sopen06g034770 Sopen07g001800 Sopen07g003120 Sopen07g003400 Sopen07g005740 Sopen07g006630 Sopen07g006680 Sopen07g006720 Sopen07g006730 Sopen07g006770 Sopen07g007360 Sopen07g008400 Sopen07g008720 Sopen07g008870 Sopen07g009220 Sopen07g009360 Sopen07g009370 Sopen07g009540 Sopen07g010190 Sopen07g010570
Sopen07g010690 Sopen07g011100 Sopen07g011110 Sopen07g011190 Sopen07g011820 Sopen07g012620 Sopen07g012690 Sopen07g012880 Sopen07g012930 Sopen07g013260 Sopen07g013730 Sopen07g014090 Sopen07g015230 Sopen07g015520 Sopen07g015750 Sopen07g016150 Sopen07g016310 Sopen07g016700 Sopen07g016770 Sopen07g016830 Sopen07g017600 Sopen07g017810 Sopen07g018040 Sopen07g018050 Sopen07g018630
Sopen07g018900 Sopen07g019030 Sopen07g019550 Sopen07g020270 Sopen07g020430 Sopen07g020780 Sopen07g021010 Sopen07g021240 Sopen07g023160 Sopen07g023180 Sopen07g023520 Sopen07g023790 Sopen07g023800 Sopen07g024600 Sopen07g025350 Sopen07g025560 Sopen07g025950 Sopen07g026330 Sopen07g026890 Sopen07g027150 Sopen07g028690 Sopen07g029240 Sopen07g030950 Sopen07g031360 Sopen07g031900
Sopen07g032570 Sopen07g032740 Sopen07g032750 Sopen07g034030 Sopen07g034110 Sopen08g001690 Sopen08g001990 Sopen08g002120 Sopen08g003980 Sopen08g004890 Sopen08g005070 Sopen08g006210 Sopen08g007080 Sopen08g007370 Sopen08g007810 Sopen08g007820 Sopen08g008460 Sopen08g009310 Sopen08g009640 Sopen08g009820 Sopen08g010180 Sopen08g010830 Sopen08g012560 Sopen08g012760 Sopen08g013860
Sopen08g014000 Sopen08g015220 Sopen08g015680 Sopen08g016030 Sopen08g016310 Sopen08g016480 Sopen08g017330 Sopen08g017490 Sopen08g017870 Sopen08g017960 Sopen08g018510 Sopen08g018740 Sopen08g018770 Sopen08g018790 Sopen08g019020 Sopen08g019300 Sopen08g019900 Sopen08g020480 Sopen08g020580 Sopen08g020600 Sopen08g020610 Sopen08g020960 Sopen08g022530 Sopen08g023900 Sopen08g024240
Sopen08g024540 Sopen08g024580 Sopen08g027180 Sopen08g027260 Sopen08g027620 Sopen08g027710 Sopen08g027870 Sopen08g028060 Sopen08g028530 Sopen08g028860 Sopen08g030400 Sopen08g030450 Sopen08g031200 Sopen09g001100 Sopen09g002470 Sopen09g002700 Sopen09g003040 Sopen09g003730 Sopen09g004270 Sopen09g005340 Sopen09g005490 Sopen09g005830 Sopen09g005910 Sopen09g006330 Sopen09g007110
Sopen09g007390 Sopen09g007680 Sopen09g008290 Sopen09g008470 Sopen09g008590 Sopen09g008640 Sopen09g008810 Sopen09g009100 Sopen09g010580 Sopen09g011170 Sopen09g011220 Sopen09g011510 Sopen09g011970 Sopen09g012020 Sopen09g012590 Sopen09g012790 Sopen09g013140 Sopen09g013650 Sopen09g013920 Sopen09g014170 Sopen09g014710 Sopen09g015110 Sopen09g015560 Sopen09g015840 Sopen09g017000
Sopen09g017820 Sopen09g018020 Sopen09g018720 Sopen09g019430 Sopen09g019740 Sopen09g019960 Sopen09g020340 Sopen09g020540 Sopen09g020750 Sopen09g021030 Sopen09g021580 Sopen09g022070 Sopen09g022980 Sopen09g023070 Sopen09g023570 Sopen09g023710 Sopen09g024070 Sopen09g024420 Sopen09g024760 Sopen09g025230 Sopen09g025400 Sopen09g025510 Sopen09g026160 Sopen09g026250 Sopen09g027130
Sopen09g027520 Sopen09g028340 Sopen09g028790 Sopen09g028980 Sopen09g029190 Sopen09g029340 Sopen09g029620 Sopen09g030260 Sopen09g030340 Sopen09g030520 Sopen09g030590 Sopen09g030730 Sopen09g030740 Sopen09g030870 Sopen09g030960 Sopen09g031110 Sopen09g031480 Sopen09g031550 Sopen09g032130 Sopen09g032380 Sopen09g033200 Sopen09g033440 Sopen09g035890 Sopen09g035960 Sopen10g001630
Sopen10g002070 Sopen10g002690 Sopen10g002970 Sopen10g002990 Sopen10g003640 Sopen10g004120 Sopen10g005810 Sopen10g006060 Sopen10g007040 Sopen10g007060 Sopen10g007500 Sopen10g009560 Sopen10g010340 Sopen10g010640 Sopen10g010780 Sopen10g010790 Sopen10g011400 Sopen10g011630 Sopen10g012570 Sopen10g013140 Sopen10g013300 Sopen10g013350 Sopen10g013650 Sopen10g013920 Sopen10g014140
Sopen10g015000 Sopen10g015250 Sopen10g015340 Sopen10g015450 Sopen10g015510 Sopen10g017140 Sopen10g017860 Sopen10g018160 Sopen10g018190 Sopen10g018210 Sopen10g018350 Sopen10g018460 Sopen10g018670 Sopen10g019330 Sopen10g019340 Sopen10g019470 Sopen10g019650 Sopen10g019960 Sopen10g020360 Sopen10g020530 Sopen10g021070 Sopen10g021380 Sopen10g021960 Sopen10g022160 Sopen10g022280
Sopen10g022320 Sopen10g022500 Sopen10g023540 Sopen10g023870 Sopen10g024010 Sopen10g024020 Sopen10g024070 Sopen10g024080 Sopen10g024130 Sopen10g024140 Sopen10g024700 Sopen10g024850 Sopen10g026230 Sopen10g026280 Sopen10g026290 Sopen10g026350 Sopen10g026490 Sopen10g026560 Sopen10g027170 Sopen10g027860 Sopen10g028150 Sopen10g028180 Sopen10g028780 Sopen10g028950 Sopen10g029550
Sopen10g029760 Sopen10g030650 Sopen10g031590 Sopen10g031780 Sopen10g032080 Sopen10g032260 Sopen10g033550 Sopen10g033760 Sopen10g033840 Sopen10g033880 Sopen10g034340 Sopen10g034420 Sopen10g034850 Sopen10g035790 Sopen11g001280 Sopen11g002350 Sopen11g003130 Sopen11g003140 Sopen11g003310 Sopen11g003680 Sopen11g003820 Sopen11g004160 Sopen11g004200 Sopen11g004480 Sopen11g005560
Sopen11g006360 Sopen11g007700 Sopen11g008120 Sopen11g008490 Sopen11g008720 Sopen11g008830 Sopen11g008840 Sopen11g009690 Sopen11g009810 Sopen11g010180 Sopen11g010610 Sopen11g010860 Sopen11g011130 Sopen11g012090 Sopen11g012370 Sopen11g012770 Sopen11g013220 Sopen11g013230 Sopen11g013280 Sopen11g014510 Sopen11g014860 Sopen11g016330 Sopen11g016570 Sopen11g016930 Sopen11g017490
Sopen11g017790 Sopen11g018110 Sopen11g018250 Sopen11g018960 Sopen11g020500 Sopen11g020970 Sopen11g020990 Sopen11g022170 Sopen11g022370 Sopen11g022630 Sopen11g022810 Sopen11g023110 Sopen11g024310 Sopen11g025440 Sopen11g025740 Sopen11g025800 Sopen11g025850 Sopen11g025930 Sopen11g026220 Sopen11g026260 Sopen11g026380 Sopen11g026390 Sopen11g026540 Sopen11g026840 Sopen11g027170
Sopen11g027380 Sopen11g027440 Sopen11g027650 Sopen11g027760 Sopen11g028120 Sopen11g028130 Sopen11g028490 Sopen11g029500 Sopen11g030290 Sopen11g030420 Sopen12g001780 Sopen12g001950 Sopen12g001960 Sopen12g002030 Sopen12g003530 Sopen12g003560 Sopen12g003620 Sopen12g003710 Sopen12g005220 Sopen12g006300 Sopen12g006640 Sopen12g007350 Sopen12g007480 Sopen12g008510 Sopen12g009150
Sopen12g009580 Sopen12g009670 Sopen12g010190 Sopen12g010370 Sopen12g010660 Sopen12g011140 Sopen12g011460 Sopen12g012140 Sopen12g012250 Sopen12g012260 Sopen12g012330 Sopen12g012700 Sopen12g013490 Sopen12g014290 Sopen12g015610 Sopen12g016190 Sopen12g016240 Sopen12g016350 Sopen12g016440 Sopen12g017410 Sopen12g018120 Sopen12g018240 Sopen12g019150 Sopen12g019710 Sopen12g019850
Sopen12g020070 Sopen12g020380 Sopen12g020740 Sopen12g021670 Sopen12g021750 Sopen12g022260 Sopen12g022330 Sopen12g022370 Sopen12g022390 Sopen12g022600 Sopen12g022810 Sopen12g022820 Sopen12g023220 Sopen12g023320 Sopen12g023580 Sopen12g024590 Sopen12g026750 Sopen12g027050 Sopen12g027830 Sopen12g027940 Sopen12g028600 Sopen12g030350 Sopen12g030770 Sopen12g031290 Sopen12g032110
Sopen12g032270 Sopen12g032700
